One subsystem of EMBL GEMs Alcanivorax dieselolei B5, a genome-scale metabolic model of Alcanivorax dieselolei B5: 9 reactions and 12 genes.
The model file names no subsystems; reactions are grouped by the subsystem or pathway that their identifiers have in BiGG, VMH, KEGG or MetaCyc, so a group may be only a fragment of its pathway.

1. Acetate kinase, EC 2.7.2.15
   Acetate + ATP <=> Acetyl phosphate + ADP  (cytosol)
   Genes: WP_014993761.1

2. Acetyl-CoA synthetase, EC 6.2.1.1
   Acetate + ATP + CoA => Acetyl-CoA + AMP + Diphosphate  (cytosol)
   Genes: WP_014994788.1 or WP_014996161.1

3. Acetaldehyde dehydrogenase (acetylating), EC 1.2.1.10
   Acetaldehyde + CoA + NAD+ <=> Acetyl-CoA + H+ + NADH  (cytosol)
   Genes: WP_014995340.1

4. Aldose reductase (acetol)
   Acetol + H+ + NADPH => (S)-Propane-1,2-diol + NADP+  (cytosol)

5. D-Lactaldehyde NAD+ oxidoreductase (glutathione-formylating)
   Reduced glutathione + D-Lactaldehyde + NAD+ <=> H+ + (R)-S-Lactoylglutathione + NADH  (cytosol)
   Genes: WP_014992616.1

6. Pyruvate flavodoxin oxidoreductase, EC 1.2.7.-, 1.2.7.1
   CoA + H+ + Pyruvate + Flavodoxin (oxidized) - obsolete => Acetyl-CoA + CO2 + Flavodoxin (reduced) - obsolete  (cytosol)
   Genes: (WP_014992860.1 and WP_014995114.1) or (WP_014993881.1 and WP_014995114.1)

7. Pyruvate decarboxylase, EC 4.1.1.1
   H+ + Pyruvate => Acetaldehyde + CO2  (cytosol)
   Genes: WP_014992800.1

8. Alcohol dehydrogenase  reverse rxn  acetaldehyde   ethanol, EC 1.1.1.71
   Acetaldehyde + H+ + NADH => Ethanol + NAD+  (cytosol)
   Genes: WP_014995340.1

9. Alcohol dehydrogenase (ethanol), EC 1.1.1.71
   Ethanol + NAD+ <=> Acetaldehyde + H+ + NADH  (cytosol)
   Genes: WP_014992616.1 or WP_014994000.1 or WP_014995340.1 or WP_014996310.1 or WP_081586864.1

Genes: WP_014995340.1, WP_014993761.1, WP_014994788.1, WP_014996161.1, WP_014992616.1, WP_014994000.1, WP_014996310.1, WP_081586864.1, WP_014992860.1, WP_014995114.1, WP_014993881.1, WP_014992800.1

Subsystem: Pyruvate metabolism